# Carbon fixation pathways in prokaryotes - Shewanella vesiculosa
KEGG pathway svm00720
Organism: Shewanella vesiculosa (Prokaryotes > Bacteria > other Gammaproteobacteria > Shewanella)
The steps and any description are KEGG's general ones. This genome's genes are matched to them by orthology.
Only part of this genome's gene assignments is listed here.
Class: Metabolism > Energy metabolism

Carbon fixation is an important pathway for autotrophs living in various environments. Plants and cyanobacteria fix CO2 as organic compounds using solar energy mainly by the reductive pentose phosphate cycle (also called Calvin cycle, Calvin-Benson cycle, or Calvin-Benson-Bassham cycle). There are, at least, five additional carbon fixation pathways known to exist in autotrophic bacteria and archaea, which differ in reducing compounds, energy source, and oxygen sensitivity of enzymes. (i) The reductive citric acid cycle (Arnon-Buchanan cycle) is found in microaerophiles and anaerobes, such as green sulfur bacteria. In one complete turn of this cycle, four molecules of CO2 are fixed by the enzymes that are sensitive to oxygen, resulting in the production of one molecule of oxaloacetate, which is itself an intermediate of the cycle. (ii) The reductive acetyl-CoA pathway (Wood-Ljungdahl pathway) is found in strictly anaerobic bacteria and archaea (Proteobacteria, Planctomycetes, Spirochaetes, and Euryarchaeota), some of which are methane-forming. A bifunctional enzyme, carbon monoxide dehydrogenase/acetyl-CoA synthase, catalyzes the reactions from CO2 to CO and from CO2 to a methyl group, and then to generate acetyl-CoA. (iii) The 3-hydroxypropionate bicycle is found in some green non-sulphur bacteria of the family Chloroflexaceae. In one complete turn of this bicycle, three molecules of bicarbonate are converted into one molecule of pyruvate. In addition, this bicycle provides the secondary benefit of useful intermediates for biosynthesis: acetyl-CoA, glyoxylate, and succinyl-CoA. (iv) The hydroxypropionate-hydroxybutyrate cycle is found in aerobic Crenarchaeota, Acidianus, Metallosphaera, and Sulfolobales. Some of the intermediates and the carboxylation reactions are the same as in the 3-hydroxypropionate bicycle. One complete turn of this cycle generates two molecules of acetyl-CoA, one of which is reutilized in the the cycle and the other is removed for cell material biosynthesis. (v) The dicarboxylate-hydroxybutyrate cycle was named after its intermediates: succinate (a kind of dicarboxylate) and hydroxybutyrate. This cycle has been found only in Ignicoccus hospitals, a strictly anaerobic hyperthermophilic archaea. Recent genome study suggests that this cycle may exist in Desulfurococcales (to which Ignicoccus belongs) and Thermoproteales (a taxon close to the origin of archaea). The first half of the cycle, from acetyl-CoA to succinate-CoA, corresponds to the reductive citric acid cycle and the latter half of the cycle, from succinate-CoA to two molecules of acetyl-CoA, corresponds to the hydroxypropionate-hydroxybutyrate cycle.

## Phosphate acetyltransferase-acetate kinase pathway, acetyl-CoA => acetate (module M00579, complete in this genome)
Step 1: Acetyl-CoA <=> Acetyl phosphate. Acetyl-CoA + Orthophosphate <=> CoA + Acetyl phosphate (R00230, EC 2.3.1.8). Catalysed by phosphate acetyltransferase: pta (KDH10_001448).
Step 2: Acetyl phosphate <=> Acetate. ATP + Acetate <=> ADP + Acetyl phosphate (R00315, EC 2.7.2.1). Catalysed by acetate kinase: KDH10_001447.

## Reductive citrate cycle (Arnon-Buchanan cycle) (module M00173, partly present)
Step 1: Acetyl-CoA => Pyruvate. Reaction R01196 or R10866.
Step 2: Pyruvate => Phosphoenolpyruvate. ATP + Pyruvate + H2O <=> AMP + Phosphoenolpyruvate + Orthophosphate (R00199, EC 2.7.9.2). Catalysed by pyruvate, water dikinase: ppsA (KDH10_000659).
Step 3: Phosphoenolpyruvate => Oxaloacetate. Reaction R00345.
Step 4: Oxaloacetate => (S)-Malate. (S)-Malate + NAD+ <=> Oxaloacetate + NADH + H+ (R00342, EC 1.1.1.37). Catalysed by malate dehydrogenase: mdh (KDH10_002320).
Step 5: (S)-Malate <=> Fumarate. (S)-Malate <=> Fumarate + H2O (R01082, EC 4.2.1.2). Catalysed by fumarate hydratase, class I: KDH10_001124; fumarate hydratase, class II: aspA (KDH10_002810).
Step 6: Fumarate <=> Succinate. Quinone + Succinate <=> Hydroquinone + Fumarate (R02164, EC 1.3.5.1). Catalysed by succinate dehydrogenase flavoprotein subunit: KDH10_002559; succinate dehydrogenase flavoprotein subunit: sdhA (KDH10_000611); succinate dehydrogenase iron-sulfur subunit: KDH10_000612; succinate dehydrogenase cytochrome b subunit: sdhC (KDH10_000609); succinate dehydrogenase membrane anchor subunit: sdhD (KDH10_000610); succinate dehydrogenase iron-sulfur subunit: KDH10_002558; succinate dehydrogenase subunit C: KDH10_002560.
Step 7: Succinate => Succinyl-CoA. ATP + Succinate + CoA <=> ADP + Orthophosphate + Succinyl-CoA (R00405, EC 6.2.1.5). Catalysed by succinyl-CoA synthetase alpha subunit: sucD (KDH10_000616); succinyl-CoA synthetase beta subunit: sucC (KDH10_000615).
Step 8: Succinyl-CoA => 2-Oxoglutarate. Reaction R01197.
Step 9: 2-Oxoglutarate => Isocitrate. Isocitrate + NADP+ <=> 2-Oxoglutarate + CO2 + NADPH + H+ (R00267, EC 1.1.1.42). Catalysed by isocitrate dehydrogenase: KDH10_000681.
Step 10: Isocitrate => cis-Aconitate. Isocitrate <=> cis-Aconitate + H2O (R01900, EC 4.2.1.3). Catalysed by aconitate hydratase: acnA (KDH10_002809); aconitate hydratase 2 / 2-methylisocitrate dehydratase: acnB (KDH10_003385).
Step 11: cis-Aconitate => Citrate. Citrate <=> cis-Aconitate + H2O (R01325, EC 4.2.1.3). Catalysed by aconitate hydratase: acnA; aconitate hydratase 2 / 2-methylisocitrate dehydratase: acnB.
Step 12: Citrate => (3S)-Citryl-CoA. Reaction R01322.
Step 13: (3S)-Citryl-CoA => Oxaloacetate + Acetyl-CoA. Reaction R00354.

## Further reactions
Acetoacetyl-CoA => Acetyl-CoA. 2 Acetyl-CoA <=> CoA + Acetoacetyl-CoA (R00238, EC 2.3.1.9). Catalysed by acetyl-CoA C-acetyltransferase: KDH10_001024, KDH10_001535.
10-Formyltetrahydrofolate => 5,10-Methenyltetrahydrofolate. 5,10-Methenyltetrahydrofolate + H2O <=> 10-Formyltetrahydrofolate + H+ (R01655, EC 3.5.4.9). Catalysed by methylenetetrahydrofolate dehydrogenase (NADP+) / methenyltetrahydrofolate cyclohydrolase: folD (KDH10_000357).
5,10-Methenyltetrahydrofolate => 5,10-Methylenetetrahydrofolate. 5,10-Methylenetetrahydrofolate + NADP+ <=> 5,10-Methenyltetrahydrofolate + NADPH (R01220, EC 1.5.1.5). Catalysed by methylenetetrahydrofolate dehydrogenase (NADP+) / methenyltetrahydrofolate cyclohydrolase: folD.
5,10-Methylenetetrahydrofolate => 5-Methyltetrahydrofolate. 5-Methyltetrahydrofolate + NAD+ <=> 5,10-Methylenetetrahydrofolate + NADH + H+ (R07168, EC 1.5.1.54). Catalysed by methylenetetrahydrofolate reductase (NADH): metF (KDH10_003597).
Fumarate <=> Succinate. Succinate + 2 Ferricytochrome c <=> Fumarate + 2 Ferrocytochrome c (R13137, EC 1.3.2.4). Catalysed by fumarate reductase (cytochrome): KDH10_003463.
Acetate => Acetyl-CoA. ATP + Acetate + CoA <=> AMP + Diphosphate + Acetyl-CoA (R00235, EC 6.2.1.1). Catalysed by acetyl-CoA synthetase: acs (KDH10_000504).

## Modules complete in this genome
Phosphate acetyltransferase-acetate kinase pathway, acetyl-CoA => acetate (M00579)
